Pathway: Peptidoglycan biosynthesis - Flavobacterium davisii
KEGG pathway fdv00550
Organism: Flavobacterium davisii (Prokaryotes > Bacteria > Bacteroidota > Flavobacterium)
Derived from the reference map by orthology, which does not show that the pathway is active here.
Only part of this genome's gene assignments is listed here.
Class: Metabolism > Glycan biosynthesis and metabolism

[Reactions]
* UDP-N-acetyl-alpha-D-glucosamine => UDP-N-acetyl-3-(1-carboxyvinyl)-D-glucosamine. Phosphoenolpyruvate + UDP-N-acetyl-alpha-D-glucosamine <=> UDP-N-acetyl-3-(1-carboxyvinyl)-D-glucosamine + Orthophosphate (R00660, EC 2.5.1.7). Catalysed by UDP-N-acetylglucosamine 1-carboxyvinyltransferase: murA (JJC05_12590).
* UDP-N-acetyl-3-(1-carboxyvinyl)-D-glucosamine => UDP-N-acetylmuramate. UDP-N-acetylmuramate + NAD+ <=> UDP-N-acetyl-3-(1-carboxyvinyl)-D-glucosamine + NADH + H+ (R03191, EC 1.3.1.98). Catalysed by UDP-N-acetylmuramate dehydrogenase: murB (JJC05_13240).
* UDP-N-acetyl-3-(1-carboxyvinyl)-D-glucosamine => UDP-N-acetylmuramate. UDP-N-acetylmuramate + NADP+ <=> UDP-N-acetyl-3-(1-carboxyvinyl)-D-glucosamine + NADPH + H+ (R03192, EC 1.3.1.98). Catalysed by UDP-N-acetylmuramate dehydrogenase: murB.
* di-trans,poly-cis-Undecaprenyl diphosphate => di-trans,poly-cis-Undecaprenyl phosphate. di-trans,poly-cis-Undecaprenyl diphosphate + H2O <=> di-trans,poly-cis-Undecaprenyl phosphate + Orthophosphate (R05627, EC 3.6.1.27). Catalysed by undecaprenyl-diphosphatase: JJC05_11355.

[Other genes on the map]
* mtgA (JJC05_08265): peptidoglycan glycosyltransferase [K03814; EC 2.4.99.28]
